ascorbate recycling (cytosolic) in Pelvetia canaliculata
Subsystem of phaeogem Pelvetia canaliculata, a genome-scale metabolic model of Pelvetia canaliculata. It holds 4 reactions and 6 genes.

- 2 monodehydroascorbate radical + NADH → H+ + 2 L-ascorbate + NAD+ in the cytosol. NADH:monodehydroascorbate oxidoreductase, encoded by P_canaliculata_contig21176_10523_1.
- an oxidized electron carrier + 2 L-ascorbate + 2 H+ → a reduced two electron carrier + 2 monodehydroascorbate radical in the cytosol. ascorbate oxidase, no gene assigned.
- 2 monodehydroascorbate radical → L-ascorbate + dehydroascorbate + 2 H+ in the cytosol. rxn02280, no gene assigned.
- dehydroascorbate + 2 glutathione → L-ascorbate + glutathione disulfide in the cytosol. Glutathione:dehydroascorbate oxidoreductase, encoded by (P_canaliculata_contig20923_10418_1) or (P_canaliculata_contig13707_4773_1) or (P_canaliculata_contig31267_13827_1) or (P_canaliculata_contig14104_5287_1) or (P_canaliculata_contig44376_16691_1).